# Carbon fixation pathways in prokaryotes - Mesorhizobium jarvisii
KEGG pathway mjr00720
Organism: Mesorhizobium jarvisii (Prokaryotes > Bacteria > Alphaproteobacteria > Mesorhizobium)
Derived from the reference map by orthology, which does not show that the pathway is active here.
Class: Metabolism > Energy metabolism

[Reductive citrate cycle (Arnon-Buchanan cycle) (module M00173, partly present)]
1. Acetyl-CoA => Pyruvate. Reaction R01196 or R10866. No gene is listed for this step.
2. Pyruvate => Phosphoenolpyruvate. ATP + Pyruvate + Orthophosphate <=> AMP + Phosphoenolpyruvate + Diphosphate (R00206, EC 2.7.9.1). Catalysed by pyruvate, orthophosphate dikinase: EB229_28560.
3. Phosphoenolpyruvate => Oxaloacetate. Reaction R00345. No gene is listed for this step.
- Alternative to steps 2-3: Pyruvate => Oxaloacetate. ATP + Pyruvate + HCO3- <=> ADP + Orthophosphate + Oxaloacetate (R00344, EC 6.4.1.1). Catalysed by pyruvate carboxylase: pyc (EB229_06350).
4. Oxaloacetate => (S)-Malate. (S)-Malate + NAD+ <=> Oxaloacetate + NADH + H+ (R00342, EC 1.1.1.37). Catalysed by malate dehydrogenase: mdh (EB229_05185).
5. (S)-Malate <=> Fumarate. (S)-Malate <=> Fumarate + H2O (R01082, EC 4.2.1.2). Catalysed by fumarate hydratase, class I: EB229_32405; fumarate hydratase, class II: fumC (EB229_26655).
6. Fumarate <=> Succinate. Quinone + Succinate <=> Hydroquinone + Fumarate (R02164, EC 1.3.5.1). Catalysed by succinate dehydrogenase flavoprotein subunit: EB229_05340; succinate dehydrogenase iron-sulfur subunit: EB229_05350; succinate dehydrogenase cytochrome b subunit: sdhC (EB229_05330); succinate dehydrogenase membrane anchor subunit: sdhD (EB229_05335).
7. Succinate => Succinyl-CoA. ATP + Succinate + CoA <=> ADP + Orthophosphate + Succinyl-CoA (R00405, EC 6.2.1.5). Catalysed by succinyl-CoA synthetase alpha subunit: sucD (EB229_05205); succinyl-CoA synthetase beta subunit: EB229_05190.
8. Succinyl-CoA => 2-Oxoglutarate. Reaction R01197. No gene is listed for this step.
9. 2-Oxoglutarate => Isocitrate. Isocitrate + NADP+ <=> 2-Oxoglutarate + CO2 + NADPH + H+ (R00267, EC 1.1.1.42). Catalysed by isocitrate dehydrogenase: EB229_24725.
10. Isocitrate => cis-Aconitate. Isocitrate <=> cis-Aconitate + H2O (R01900, EC 4.2.1.3). Catalysed by aconitate hydratase A / 2-methylisocitrate dehydratase: acnA (EB229_05085).
11. cis-Aconitate => Citrate. Citrate <=> cis-Aconitate + H2O (R01325, EC 4.2.1.3). Catalysed by aconitate hydratase A / 2-methylisocitrate dehydratase: acnA.
12. Citrate => (3S)-Citryl-CoA. Reaction R01322. No gene is listed for this step.
13. (3S)-Citryl-CoA => Oxaloacetate + Acetyl-CoA. Reaction R00354. No gene is listed for this step.

[Further reactions]
- Acetyl-CoA => Malonyl-CoA. ATP + Acetyl-CoA + HCO3- <=> ADP + Orthophosphate + Malonyl-CoA (R00742, EC 6.4.1.2). Catalysed by acetyl-CoA carboxylase, biotin carboxylase subunit: EB229_13740, accC (EB229_24055); acetyl-CoA carboxylase carboxyl transferase subunit alpha: EB229_07895; acetyl-CoA carboxylase carboxyl transferase subunit beta: EB229_02095; acetyl-CoA carboxylase biotin carboxyl carrier protein: EB229_13745, EB229_24050.
- (S)-Methylmalonyl-CoA => (R)-Methylmalonyl-CoA. (R)-Methylmalonyl-CoA <=> (S)-Methylmalonyl-CoA (R02765, EC 5.1.99.1). Catalysed by methylmalonyl-CoA/ethylmalonyl-CoA epimerase: mce (EB229_19540).
- (R)-Methylmalonyl-CoA <=> Succinyl-CoA (R00833, EC 5.4.99.2). Catalysed by methylmalonyl-CoA mutase: EB229_28185, EB229_28190.
- L-Malyl-CoA <=> Acetyl-CoA + Glyoxylate (R00473, EC 4.1.3.24). Catalysed by malyl-CoA/(S)-citramalyl-CoA lyase: EB229_19625.
- Propanoyl-CoA => L-erythro-3-Methylmalyl-CoA. Propanoyl-CoA + Glyoxylate <=> L-erythro-3-Methylmalyl-CoA (R00934, EC 4.1.3.24). Catalysed by malyl-CoA/(S)-citramalyl-CoA lyase: EB229_19625.
- (3S)-Citramalyl-CoA <=> Acetyl-CoA + Pyruvate (R00237, EC 4.1.3.25). Catalysed by malyl-CoA/(S)-citramalyl-CoA lyase: EB229_19625.
- Acetoacetyl-CoA => Acetyl-CoA. 2 Acetyl-CoA <=> CoA + Acetoacetyl-CoA (R00238, EC 2.3.1.9). Catalysed by acetyl-CoA C-acetyltransferase: EB229_06790, EB229_28210, EB229_31165, EB229_34240.
- Formate + Tetrahydrofolate => 10-Formyltetrahydrofolate. Tetrahydrofolate + Formate + ATP <=> ADP + Orthophosphate + 10-Formyltetrahydrofolate (R00943, EC 6.3.4.3). Catalysed by formate--tetrahydrofolate ligase: EB229_11060.
- 10-Formyltetrahydrofolate => 5,10-Methenyltetrahydrofolate. 5,10-Methenyltetrahydrofolate + H2O <=> 10-Formyltetrahydrofolate + H+ (R01655, EC 3.5.4.9). Catalysed by methylenetetrahydrofolate dehydrogenase (NADP+) / methenyltetrahydrofolate cyclohydrolase: folD (EB229_12960).
- 5,10-Methenyltetrahydrofolate => 5,10-Methylenetetrahydrofolate. 5,10-Methylenetetrahydrofolate + NADP+ <=> 5,10-Methenyltetrahydrofolate + NADPH (R01220, EC 1.5.1.5). Catalysed by methylenetetrahydrofolate dehydrogenase (NADP+) / methenyltetrahydrofolate cyclohydrolase: folD.
- 5,10-Methylenetetrahydrofolate => 5-Methyltetrahydrofolate. 5-Methyltetrahydrofolate + NAD+ <=> 5,10-Methylenetetrahydrofolate + NADH + H+ (R07168, EC 1.5.1.54). Catalysed by methylenetetrahydrofolate reductase (NADH): metF (EB229_18570), EB229_19945.
- Acetyl phosphate <=> Acetate. ATP + Acetate <=> ADP + Acetyl phosphate (R00315, EC 2.7.2.1). Catalysed by acetate kinase: EB229_15315.
- Acetate => Acetyl-CoA. ATP + Acetate + CoA <=> AMP + Diphosphate + Acetyl-CoA (R00235, EC 6.2.1.1). Catalysed by acetyl-CoA synthetase: acs (EB229_06000), EB229_16985.
